Methionine biosynthesis in Clostridium botulinum A ATCC 3502

Genome GCF_000063585.1 (Clostridia); 7 of 10 orthologous groups present.

- ThrA, Homoserine dehydrogenase (COG0460; EC 1.1.1.3): CBO_RS08105 (WP_011986281.1, 425 aa), CBO_RS09200 (WP_011986436.1, 408 aa)
  (1) L-homoserine + NAD(+) = L-aspartate 4-semialdehyde + NADH + H(+). (2) L-homoserine + NADP(+) = L-aspartate 4-semialdehyde + NADPH + H(+)
- MetA, Homoserine O-succinyltransferase (COG1897; EC 2.3.1.46): CBO_RS09195 (WP_011986435.1, 298 aa)
  L-homoserine + succinyl-CoA = O-succinyl-L-homoserine + CoA
- MetC, Cystathionine gamma-synthase (COG0626; EC 2.5.1.48): CBO_RS00190 (WP_003400106.1, 400 aa), CBO_RS03770 (WP_003391447.1, 380 aa)
  O-succinyl-L-homoserine + L-cysteine = L,L-cystathionine + succinate + H(+)
- MET17, O-acetylhomoserine sulfhydrylase (COG2873; EC 2.5.1.49): CBO_RS09205 (WP_011986437.1, 426 aa)
  O-acetyl-L-homoserine + methanethiol = L-methionine + acetate + H(+)
- MetH1, Methionine synthase I (cobalamin-dependent), methyltransferase domain (COG0646; EC 2.1.1.13): CBO_RS08020 (WP_011949155.1, 792 aa)
  (6S)-5-methyl-5,6,7,8-tetrahydrofolate + L-homocysteine = (6S)-5,6,7,8-tetrahydrofolate + L-methionine
- MetH2, Methionine synthase I, cobalamin-binding domain (COG1410; EC 2.1.1.13): CBO_RS08020 (WP_011949155.1, 792 aa)
  (6S)-5-methyl-5,6,7,8-tetrahydrofolate + L-homocysteine = (6S)-5,6,7,8-tetrahydrofolate + L-methionine
- MetK, S-adenosylmethionine synthetase (COG0192; EC 2.5.1.6): CBO_RS01020 (WP_011947992.1, 391 aa)
  L-methionine + ATP + H2O = S-adenosyl-L-methionine + phosphate + diphosphate
Not found in this genome: MET2 (COG2021), MetE (COG0620), MetK2 (COG1812)
